A KEGG organism pathway
Organism: Aspergillus luchuensis (Eukaryotes > Fungi > Ascomycetes > Eurotiomycetes)
Genes are placed on KEGG's reference pathway by orthology. The organism may not use every step.

[Interactions and regulation (reference wiring, genes placed by orthology)]
YCK1/HRR25_2 inhibits AKAW2_40501S [STE2] and STE3 by phosphorylation.
AKAW2_30878A [NEDD4] inhibits AKAW2_40501S [STE2] and STE3 by ubiquitination.
AKAW2_30521S [RGA1_2] inhibits CDC42.
CDC42 activates the complex of STE20 + CLA4 and AKAW2_60645S [BNI1].
BEM1 binds CDC42, the complex of STE20 + CLA4 and AKAW2_51493A [CDC24].
AKAW2_51493A [CDC24] activates CDC42.
STE20 activates STE11 by phosphorylation.
STE11 activates STE7 by phosphorylation.
STE7 activates PMK1 by phosphorylation.
PMK1 activates AKAW2_60645S [BNI1] and STE12 by phosphorylation.
STE12 binds MCM1.
AKAW2_40701S [PTP2_3] inhibits PMK1 by dephosphorylation.
AKAW2_11543S [MSG5] inhibits PMK1 by dephosphorylation.
The complex of GNG1 + GPB1 activates the complex of STE20 + CLA4.
PKH3 activates PKC1 by phosphorylation.
PKC1 activates AKAW2_10562S [BCK1] by phosphorylation.
AKAW2_10562S [BCK1] activates MKK1 by phosphorylation.
MKK1 activates MPK1 by phosphorylation.
MPK1 activates AKAW2_11019S [RLM1] by phosphorylation.
MPK1 activates AKAW2_21373A [PAF1].
MPK1 indirectly inhibits CDC25.
CDC25 activates the complex of CDC28 + CLB2 by dephosphorylation.
AKAW2_21373A [PAF1] induces expression of FKS1.
AKAW2_11019S [RLM1] induces expression of FKS1.
AKAW2_40701S [PTP2_3] inhibits MPK1 by dephosphorylation.
AKAW2_11543S [MSG5] inhibits MPK1 by dephosphorylation.
AKAW2_11154A [WSC]/AKAW2_20994A [WSC] activates ROM2.
ROM2 activates RHO1.
RHO1 activates PKC1 and AKAW2_60645S [BNI1].
AKAW2_71027S [SAC7] inhibits RHO1.
SHO1 activates CDC42.
SHO1 binds STE11 and AKAW2_10500S [PBS2].
CDC42 activates the complex of CLA4 + STE20.
The complex of CLA4 + STE20 activates STE11 by phosphorylation.
STE11 activates AKAW2_10500S [PBS2] by phosphorylation.
AKAW2_10500S [PBS2] activates HOG1_3/HOG1_1/HOG1_2 by phosphorylation.
HOG1_3/HOG1_1/HOG1_2 inhibits AKAW2_10583A [SKO1] and SKB1 by phosphorylation.
AKAW2_10583A [SKO1] activates TUP1.
SKB1 inhibits AKAW2_60727S [SWE1].
AKAW2_60727S [SWE1] inhibits the complex of CDC28 + CLB2 by phosphorylation.
AKAW2_30338A [YPD1] inhibits AKAW2_50837A [SSK1] by phosphorylation.
AKAW2_50837A [SSK1] activates SSK2 by phosphorylation.
SSK2 activates AKAW2_10500S [PBS2] by phosphorylation.
PTC1 inhibits HOG1_3/HOG1_1/HOG1_2 by dephosphorylation.
AKAW2_40701S [PTP2_3] inhibits HOG1_3/HOG1_1/HOG1_2 by dephosphorylation.
SHO1 activates AKAW2_51493A [CDC24].
CDC42 activates STE20 and BMH1/AKAW2_31011S [YWHAE].
BMH1/AKAW2_31011S [YWHAE] activates STE20.
STE12 binds AKAW2_20540A [TEAD].

[Genes]
AKAW2_40501S: uncharacterized protein [K11213]
STE3 (AKAW2_50788S): A-factor receptor [K04627]
YCK1 (AKAW2_31024A): casein kinase I [K02218; EC 2.7.11.1]
HRR25_2 (AKAW2_80124A): serine/threonine protein kinase [K02218; EC 2.7.11.1]
AKAW2_30878A: uncharacterized protein [K10591; EC 2.3.2.26]
GPB1 (AKAW2_31364A): guanine nucleotide-binding protein subunit beta 1 [K04536]
GNG1 (AKAW2_20580S): guanine nucleotide-binding protein subunit gamma [K07973]
AKAW2_21352A: uncharacterized protein [K19838]
AKAW2_51493A: uncharacterized protein [K11236]
CDC42 (AKAW2_11192S): Rho GTPase [K04393]
AKAW2_30521S: uncharacterized protein [K19839]
BEM1 (AKAW2_40763A): bud emergence protein 1 [K11237]
STE20 (AKAW2_80399A): signal transducing kinase of the PAK [K04409; EC 2.7.11.1]
CLA4 (AKAW2_70791S): protein kinase [K19833; EC 2.7.11.1]
AKAW2_60645S: uncharacterized protein [K11238]
STE11 (AKAW2_70851S): ATP binding [K11228; EC 2.7.11.25]
STE7 (AKAW2_80919A): MAP kinase kinase (MEK) [K11226; EC 2.7.12.2]
PMK1 (AKAW2_51858S): MAP kinase Pmk1 [K04371; EC 2.7.11.24]
AKAW2_40701S: uncharacterized protein [K19806; EC 3.1.3.48]
AKAW2_11543S: uncharacterized protein [K11240; EC 3.1.3.48]
STE12 (AKAW2_70828S): homeodomain transcription factor ste12 [K11215]
MCM1 (AKAW2_61211S): transcription factor of the MADS box [K12412]
CDC28 (AKAW2_80275A): cyclin-dependent kinase catalytic subunit [K04563; EC 2.7.11.22]
AKAW2_11154A: uncharacterized protein [K11244]
AKAW2_20994A: uncharacterized protein [K11244]
ROM2 (AKAW2_11709A): RHO1 GDP-GTP exchange protein 2 [K19842]
STT4 (AKAW2_20182A): phosphatidylinositol-4-kinase [K00888; EC 2.7.1.67]
MSS4 (AKAW2_80898A): phosphatidylinositol-4-phosphate 5-kinase [K00889; EC 2.7.1.68]
RHO1 (AKAW2_31028S): GTP-binding protein Rho1 [K04513]
AKAW2_71027S: uncharacterized protein [K19845]
PKC1 (AKAW2_31338A): serine/threonine kinase [K02677; EC 2.7.11.13]
PKH3 (AKAW2_10727A): pkb-activating kinase-like protein [K06276; EC 2.7.11.1]
AKAW2_10562S: uncharacterized protein [K11229; EC 2.7.11.25]
MKK1 (AKAW2_31223A): protein kinase C signaling pathway involved MAPKK protein [K08294; EC 2.7.12.2]
MPK1 (AKAW2_21000S): mitogen-activated protein kinase [K04464; EC 2.7.11.24]
AKAW2_11019S: uncharacterized protein [K09265]
FKS1 (AKAW2_51899S): 1,3-beta-D-glucan synthase [K00706; EC 2.4.1.34]
AKAW2_21373A: uncharacterized protein [K15174]
CDC25 (AKAW2_80162A): cell division cycle-related protein [K02555; EC 3.1.3.48]
CLB2 (AKAW2_20817A): G2/mitotic-specific cyclin [K23469]
SHO1 (AKAW2_50839A): transmembrane osmosensor [K11246]
AKAW2_40512A: uncharacterized protein [K19850]
AKAW2_30338A: uncharacterized protein [K11232]
AKAW2_50837A: uncharacterized protein [K11233]
SSK2 (AKAW2_30699A): suppressor of sensor kinase (SLN1) [K11230; EC 2.7.11.25]
AKAW2_10500S: uncharacterized protein [K11227; EC 2.7.12.2]
HOG1_3 (AKAW2_31095S): MAPK protein hog1 [K04441; EC 2.7.11.24]
HOG1_1 (AKAW2_11794S): MAPK protein hog1 [K04441; EC 2.7.11.24]
HOG1_2 (AKAW2_30494A): MAPK protein hog1 [K04441; EC 2.7.11.24]
PTC1 (AKAW2_41127A): protein phosphatase 2C 1 [K19704; EC 3.1.3.16]
GPD1_2 (AKAW2_60051S): glycerol-3-phosphate dehydrogenase [K00006; EC 1.1.1.8]
GPD1_1 (AKAW2_20711S): glycerol-3-phosphate dehydrogenase [K00006; EC 1.1.1.8]
AKAW2_40364A: uncharacterized protein [K03781; EC 1.11.1.6]
CAT1 (AKAW2_40761A): catalase A [K03781; EC 1.11.1.6]
AKAW2_41326A: uncharacterized protein [K03781; EC 1.11.1.6]
AKAW2_50937A: uncharacterized protein [K03781; EC 1.11.1.6]
AKAW2_51713A: uncharacterized protein [K03781; EC 1.11.1.6]
AKAW2_61382S: uncharacterized protein [K03781; EC 1.11.1.6]
AKAW2_20348A: uncharacterized protein [K03781; EC 1.11.1.6]
AKAW2_20371A: uncharacterized protein [K03781; EC 1.11.1.6]
CTA1 (AKAW2_21387S): peroxisomal catalase A [K03781; EC 1.11.1.6]
AKAW2_10583A: uncharacterized protein [K09051]
TUP1 (AKAW2_60671S): general transcription repressor [K06666]
SKB1 (AKAW2_31272A): methyltransferase protein [K02516; EC 2.1.1.320]
AKAW2_60727S: uncharacterized protein [K03114; EC 2.7.11.1]
AKAW2_31011S: uncharacterized protein [K06630]
BMH1 (AKAW2_11488S): 14-3-3 protein [K06630]
AKAW2_20540A: uncharacterized protein [K09448]

This pathway is MAPK signaling pathway - yeast - Aspergillus luchuensis.
KEGG pathway aluc04011
Class: Environmental Information Processing > Signal transduction
